Carotenoid biosynthesis in Geitlerinema sp. PCC 7407
Subsystem of KBase model GCF_000317045.1, a genome-scale metabolic model of Geitlerinema sp. PCC 7407. It holds 3 reactions and 1 gene.
The model file names no subsystems; reactions are grouped by the subsystem or pathway that their identifiers have in BiGG, VMH, KEGG or MetaCyc, so a group may be only a fragment of its pathway.

reaction | equation | compartment | EC | gene rule | PMID
rxn01489_c0: Geranylgeranyl-diphosphate:geranylgeranyl-diphosphate geranylgeranyltransferase | 2 Geranylgeranyl diphosphate → PPi + H+ + Prephytoene diphosphate | cytosol | 2.5.1.32, 2.5.1.99 | GEI7407_RS05775 | -
rxn02945_c0: prephytoene diphosphate:geranylgeranyl-diphosphate geranylgeranyltransferase | Prephytoene diphosphate → PPi + H+ + 15-cis-Phytoene | cytosol | 2.5.1.32 | GEI7407_RS05775 | -
rxn05031_c0: prephytoene diphosphate:geranylgeranyl-diphosphate geranylgeranyltransferase | Prephytoene diphosphate → PPi + H+ + Phytoene | cytosol | 2.5.1.32 | GEI7407_RS05775 | -